L-valine biosynthesis in Marinomonas arctica

Class: Amino-acid biosynthesis. Proteins placed by automatic annotation (unreviewed entries).

Sub-pathway: L-valine from pyruvate
Step 1 of 4: acetolactate synthase (EC 2.2.1.6). Genes: IBG28_05400 (A0A7H1J9A9), ilvN (IBG28_05405, A0A7H1J9B0)
  2 pyruvate + H(+) = (2S)-2-acetolactate + CO2 [RHEA:25249]
Step 2 of 4: ketol-acid reductoisomerase (NADP(+)) (EC 1.1.1.86); ketol-acid reductoisomerase [NAD(P)(+)] (EC 1.1.1.383). Genes: ilvC (IBG28_03620, A0A7H1J8D3)
  (2R)-2,3-dihydroxy-3-methylbutanoate + NADP(+) = (2S)-2-acetolactate + NADPH + H(+) [RHEA:22068]
  (2R,3R)-2,3-dihydroxy-3-methylpentanoate + NADP(+) = (S)-2-ethyl-2-hydroxy-3-oxobutanoate + NADPH + H(+) [RHEA:13493]
Step 3 of 4: dihydroxy-acid dehydratase (EC 4.2.1.9). Genes: ilvD (IBG28_17455, A0A7H1J4L5)
  (2R,3R)-2,3-dihydroxy-3-methylpentanoate = (S)-3-methyl-2-oxopentanoate + H2O [RHEA:27694]
  (2R)-2,3-dihydroxy-3-methylbutanoate = 3-methyl-2-oxobutanoate + H2O [RHEA:24809]
Step 4 of 4: branched-chain-amino-acid transaminase (EC 2.6.1.42). Genes: IBG28_13775 (A0A7H1J2Q7)
  L-leucine + 2-oxoglutarate = 4-methyl-2-oxopentanoate + L-glutamate [RHEA:18321]
  L-valine + 2-oxoglutarate = 3-methyl-2-oxobutanoate + L-glutamate [RHEA:24813]
  L-isoleucine + 2-oxoglutarate = (S)-3-methyl-2-oxopentanoate + L-glutamate [RHEA:24801]
